Vesicle trafficking > Golgi-ER retrograde trafficking > vesicle tethering > COG tethering complex > component COG7
Solanum tuberosum, MapMan bin assignment (PLAZA 5.0)

Identifier: 22.2.3.1.7
Parent bin: Vesicle trafficking > Golgi-ER retrograde trafficking > vesicle tethering > COG tethering complex

Genes assigned to this bin (1):
- LOC102596472 (conserved oligomeric Golgi complex subunit 7)
